Cholesterol metabolism in Solea senegalensis

Class: Steroid metabolism. Proteins placed by automatic annotation (unreviewed entries).

Member. Genes: C6ZLA9, StAR (E9N3C7)
  cholesterol(in) = cholesterol(out) [RHEA:39747]
